Organism: Lawsonia intracellularis PHE/MN1-00. Proteins placed by automatic annotation (unreviewed entries).

Sub-pathway: (S)-dihydroorotate from bicarbonate
Step 1 of 3: carbamoyl-phosphate synthase (glutamine-hydrolyzing) (EC 6.3.5.5); carbamoyl-phosphate synthase (ammonia) (EC 6.3.4.16). Genes: carB (LI0939, Q1MPT4)
  hydrogencarbonate + L-glutamine + 2 ATP + H2O = carbamoyl phosphate + L-glutamate + 2 ADP + phosphate + 2 H(+) [RHEA:18633]
  hydrogencarbonate + NH4(+) + 2 ATP = carbamoyl phosphate + 2 ADP + phosphate + 2 H(+) [RHEA:18029]
Step 3 of 3: dihydroorotase (EC 3.5.2.3). Genes: pyrC (LI0819, Q1MQ54)
  (S)-dihydroorotate + H2O = N-carbamoyl-L-aspartate + H(+) [RHEA:24296]

Sub-pathway: UMP from orotate
Step 1 of 2: orotate phosphoribosyltransferase (EC 2.4.2.10). Genes: pyrE (LI0998, Q1MPM5)
  orotidine 5'-phosphate + diphosphate = orotate + 5-phospho-alpha-D-ribose 1-diphosphate [RHEA:10380]

Not placed at a step:
Member. Genes: pyrD (LI0712, Q1MQG1)
  (S)-dihydroorotate + A = orotate + AH2 [RHEA:18073]

Pathway: UMP biosynthesis via de novo pathway (pyrimidine metabolism) in Lawsonia intracellularis PHE/MN1-00.
